A KEGG organism pathway
Organism: Yersinia similis (Prokaryotes > Bacteria > Enterobacteria > Yersinia)
Projected from a reference pathway through KEGG orthologs, so not all of it need apply to this organism.

## Reaction sequence 1
(1) Acetyl-CoA + Oxaloacetate <=> Citrate. Citrate + CoA <=> Acetyl-CoA + H2O + Oxaloacetate (R00351, EC 2.3.3.1). Catalysed by citrate synthase: gltA (BF17_14560).
(2) Citrate <=> cis-Aconitate. Citrate <=> cis-Aconitate + H2O (R01325, EC 4.2.1.3). Catalysed by aconitate hydratase: BF17_19760; aconitate hydratase 2 / 2-methylisocitrate dehydratase: BF17_11860.
(3) cis-Aconitate <=> Isocitrate. Isocitrate <=> cis-Aconitate + H2O (R01900, EC 4.2.1.3). Catalysed by aconitate hydratase: BF17_19760; aconitate hydratase 2 / 2-methylisocitrate dehydratase: BF17_11860.
(4) Isocitrate => Glyoxylate. Isocitrate <=> Succinate + Glyoxylate (R00479, EC 4.1.3.1). Catalysed by isocitrate/methylisocitrate lyase: BF17_05975.
(5) Acetyl-CoA + Glyoxylate <=> (S)-Malate. (S)-Malate + CoA <=> Acetyl-CoA + H2O + Glyoxylate (R00472, EC 2.3.3.9). Catalysed by malate synthase: BF17_05980.
(6) (S)-Malate <=> Oxaloacetate. (S)-Malate + NAD+ <=> Oxaloacetate + NADH + H+ (R00342, EC 1.1.1.37). Catalysed by malate dehydrogenase: BF17_10515.

## Further reactions
  2-Phosphoglycolate => Glycolate. 2-Phosphoglycolate + H2O <=> Glycolate + Orthophosphate (R01334, EC 3.1.3.18). Catalysed by phosphoglycolate phosphatase: BF17_06575, BF17_15605.
  Glycine => L-Serine. 5,10-Methylenetetrahydrofolate + Glycine + H2O <=> Tetrahydrofolate + L-Serine (R00945, EC 2.1.2.1). Catalysed by glycine hydroxymethyltransferase: BF17_00715.
  Hydroxypyruvate => D-Glycerate. D-Glycerate + NAD+ <=> Hydroxypyruvate + NADH + H+ (R01388, EC 1.1.1.81). Catalysed by glyoxylate/hydroxypyruvate/2-ketogluconate reductase: BF17_07565; glyoxylate/hydroxypyruvate reductase: ghrA (BF17_19125).
  Hydroxypyruvate => D-Glycerate. D-Glycerate + NADP+ <=> Hydroxypyruvate + NADPH + H+ (R01392, EC 1.1.1.79, 1.1.1.81). Catalysed by glyoxylate/hydroxypyruvate/2-ketogluconate reductase: BF17_07565; glyoxylate/hydroxypyruvate reductase: ghrA.
  Glycine => Ammonia. Glycine + Tetrahydrofolate + NAD+ <=> 5,10-Methylenetetrahydrofolate + Ammonia + CO2 + NADH + H+ (R01221, EC 1.4.1.27). Catalysed by glycine cleavage system P protein (glycine dehydrogenase): BF17_02200; dihydrolipoyl dehydrogenase: BF17_08545, BF17_11855; glycine cleavage system T protein (aminomethyltransferase): gcvT (BF17_02210); glycine cleavage system H protein: BF17_02205.
  Formate <=> CO2. Formate + NAD+ <=> H+ + CO2 + NADH (R00519, EC 1.17.1.9). Catalysed by formate dehydrogenase major subunit: BF17_07450, BF17_07455; formate dehydrogenase iron-sulfur subunit: BF17_07445; formate dehydrogenase subunit gamma: BF17_07440.
  Glycolate <=> Glyoxylate. Glycolate + NADP+ <=> Glyoxylate + NADPH + H+ (R00465, EC 1.1.1.79). Catalysed by glyoxylate/hydroxypyruvate/2-ketogluconate reductase: BF17_07565; glyoxylate/hydroxypyruvate reductase: ghrA.
  L-Glutamate => L-Glutamine. ATP + L-Glutamate + Ammonia <=> ADP + Orthophosphate + L-Glutamine (R00253, EC 6.3.1.2). Catalysed by glutamine synthetase: glnA (BF17_07985).
  D-Glycerate => 2-Phospho-D-glycerate. D-Glycerate + ATP <=> 2-Phospho-D-glycerate + ADP (R08572, EC 2.7.1.165). Catalysed by glycerate 2-kinase: BF17_06935.
  Acetate => Acetyl-CoA. ATP + Acetate + CoA <=> AMP + Diphosphate + Acetyl-CoA (R00235, EC 6.2.1.1). Catalysed by acetyl-CoA synthetase: BF17_09655.
  4-Hydroxy-2-oxoglutarate <=> Pyruvate + Glyoxylate (R00470, EC 4.1.3.42). Catalysed by 2-dehydro-3-deoxyphosphogluconate aldolase / (4S)-4-hydroxy-2-oxoglutarate aldolase: BF17_19285.
  N-Formylderivatives => Formate. N-Formyl-L-glutamate + H2O <=> Formate + L-Glutamate (R00525, EC 3.5.1.68). Catalysed by N-formylglutamate deformylase: BF17_18665.
  N-Formylderivatives => Formate. 10-Formyltetrahydrofolate + H2O <=> Formate + Tetrahydrofolate (R00944, EC 3.5.1.10). Catalysed by formyltetrahydrofolate deformylase: BF17_19535.
  meso-Tartaric acid <=> 2-Hydroxy-3-oxosuccinate. meso-Tartaric acid + NAD+ <=> 2-Hydroxy-3-oxosuccinate + NADH + H+ (R02545, EC 1.1.1.93). Catalysed by tartrate dehydrogenase/decarboxylase / D-malate dehydrogenase: BF17_22125.
  (R,R)-Tartaric acid <=> 2-Hydroxy-3-oxosuccinate. (R,R)-Tartaric acid + NAD+ <=> 2-Hydroxy-3-oxosuccinate + NADH + H+ (R06180, EC 1.1.1.93). Catalysed by tartrate dehydrogenase/decarboxylase / D-malate dehydrogenase: BF17_22125.

The pathway described above: Glyoxylate and dicarboxylate metabolism - Yersinia similis
KEGG pathway ysi00630
Class: Metabolism > Carbohydrate metabolism

## Modules complete in this genome
  Glyoxylate cycle (M00012)
  Glycine cleavage system (M00621)
